L-lysine biosynthesis via DAP pathway in Tepidimonas taiwanensis

Class: Amino-acid biosynthesis. Proteins placed by automatic annotation (unreviewed entries).

Sub-pathway: (S)-tetrahydrodipicolinate from L-aspartate
Step 1 of 4: aspartate kinase (EC 2.7.2.4). Genes: Ttaiw_00694 (A0A554XBF9)
  L-aspartate + ATP = 4-phospho-L-aspartate + ADP [RHEA:23776]
Step 2 of 4: aspartate-semialdehyde dehydrogenase (EC 1.2.1.11). Genes: asd (Ttaiw_00260, A0A554XED4)
  L-aspartate 4-semialdehyde + phosphate + NADP(+) = 4-phospho-L-aspartate + NADPH + H(+) [RHEA:24284]
Step 3 of 4: 4-hydroxy-tetrahydrodipicolinate synthase (EC 4.3.3.7). Genes: dapA (Ttaiw_02396, A0A554X004)
  L-aspartate 4-semialdehyde + pyruvate = (2S,4S)-4-hydroxy-2,3,4,5-tetrahydrodipicolinate + H2O + H(+) [RHEA:34171]
Step 4 of 4: 4-hydroxy-tetrahydrodipicolinate reductase (EC 1.17.1.8). Genes: dapB (Ttaiw_02484, A0A554WZ46)
  (S)-2,3,4,5-tetrahydrodipicolinate + NADP(+) + H2O = (2S,4S)-4-hydroxy-2,3,4,5-tetrahydrodipicolinate + NADPH + H(+) [RHEA:35331]
  (S)-2,3,4,5-tetrahydrodipicolinate + NAD(+) + H2O = (2S,4S)-4-hydroxy-2,3,4,5-tetrahydrodipicolinate + NADH + H(+) [RHEA:35323]

Sub-pathway: LL-2,6-diaminopimelate from (S)-tetrahydrodipicolinate (succinylase route)
Step 1 of 3: 2,3,4,5-tetrahydropyridine-2,6-dicarboxylate N-succinyltransferase (EC 2.3.1.117). Genes: dapD (Ttaiw_01953, A0A554X3H3)
  (S)-2,3,4,5-tetrahydrodipicolinate + succinyl-CoA + H2O = (S)-2-succinylamino-6-oxoheptanedioate + CoA [RHEA:17325]
Step 3 of 3: succinyl-diaminopimelate desuccinylase (EC 3.5.1.18). Genes: dapE_2 (Ttaiw_01955, A0A554X3L7)
  N-succinyl-(2S,6S)-2,6-diaminopimelate + H2O = (2S,6S)-2,6-diaminopimelate + succinate [RHEA:22608]

Sub-pathway: DL-2,6-diaminopimelate from LL-2,6-diaminopimelate
Step 1 of 1: diaminopimelate epimerase (EC 5.1.1.7). Genes: dapF (Ttaiw_00022, A0A554XDR0)
  (2S,6S)-2,6-diaminopimelate = meso-2,6-diaminopimelate [RHEA:15393]

Sub-pathway: L-lysine from DL-2,6-diaminopimelate
Step 1 of 1: diaminopimelate decarboxylase (EC 4.1.1.20). Genes: lysA (Ttaiw_00153, A0A554XE36)
  meso-2,6-diaminopimelate + H(+) = L-lysine + CO2 [RHEA:15101]
